Organism: Crossiella cryophila. Proteins placed by automatic annotation (unreviewed entries).

Sub-pathway: pyridoxal 5'-phosphate from pyridoxine 5'-phosphate
Step 1 of 1: pyridoxal 5'-phosphate synthase (EC 1.4.3.5). Genes: pdxH (HNR67_001641, A0A7W7C6P4)
  pyridoxine 5'-phosphate + O2 = pyridoxal 5'-phosphate + H2O2 [RHEA:15149]
  pyridoxamine 5'-phosphate + O2 + H2O = pyridoxal 5'-phosphate + H2O2 + NH4(+) [RHEA:15817]

Pathway: pyridoxal 5'-phosphate salvage (cofactor metabolism) in Crossiella cryophila.
